MapMan bin: RNA biosynthesis > transcriptional regulation > transcriptional repression > transcriptional co-repressor (AFP/NINJA)
Species: Daucus carota
Database: MapMan bin assignment (PLAZA 5.0)
Identifier: 15.5.51.3
Parent bin: RNA biosynthesis > transcriptional regulation > transcriptional repression

Genes assigned to this bin (6):
- DCAR_000519
- DCAR_011039
- DCAR_024697
- DCAR_025435
- DCAR_025436
- DCAR_030044
